MapMan bin: DNA damage response > nucleotide excision repair (NER) > multi-functional TFIIh complex > CAK kinase module > cyclin subunit
Species: Triticum dicoccoides
Database: MapMan bin assignment (PLAZA 5.0)
Identifier: 14.6.3.1.2
Parent bin: DNA damage response > nucleotide excision repair (NER) > multi-functional TFIIh complex > CAK kinase module

Genes assigned to this bin (2):
- LOC119286733 (cyclin-H1-1-like)
- TRIDC4BG010450
